Lysine degradation - Candidatus Vidania fulgoroideorum
KEGG pathway vfg00310
Organism: Candidatus Vidania fulgoroideorum (Prokaryotes > Bacteria > Betaproteobacteria > Vidania)
Projected from a reference pathway through KEGG orthologs, so not all of it need apply to this organism.
Only part of this genome's gene assignments is listed here.
Class: Metabolism > Amino acid metabolism

[Reactions]
* [Dihydrolipoyllysine-residue succinyltransferase] S-glutaryldihydrolipoyllysine => Glutaryl-CoA. Glutaryl-CoA + Enzyme N6-(dihydrolipoyl)lysine <=> CoA + [Dihydrolipoyllysine-residue succinyltransferase] S-glutaryldihydrolipoyllysine (R02571, EC 2.3.1.61). Catalysed by 2-oxoglutarate dehydrogenase E2 component (dihydrolipoamide succinyltransferase): C9I84_024.
* Enzyme N6-(dihydrolipoyl)lysine => Enzyme N6-(lipoyl)lysine. Enzyme N6-(dihydrolipoyl)lysine + NAD+ <=> Enzyme N6-(lipoyl)lysine + NADH + H+ (R07618, EC 1.8.1.4). Catalysed by dihydrolipoyl dehydrogenase: C9I84_023.
